Galactose metabolism in Thermoanaerobacter uzonensis DSM 18761

Class: Carbohydrate metabolism. Proteins placed by automatic annotation (unreviewed entries).

Member: galactokinase (EC 2.7.1.6). Genes: galK (SAMN02745195_00954, A0A1M4VQ64)
  alpha-D-galactose + ATP = alpha-D-galactose 1-phosphate + ADP + H(+) [RHEA:13553]
Member: UDP-glucose--hexose-1-phosphate uridylyltransferase (EC 2.7.7.12). Genes: galT (SAMN02745195_00955, A0A1M4VPJ8)
  alpha-D-galactose 1-phosphate + UDP-alpha-D-glucose = alpha-D-glucose 1-phosphate + UDP-alpha-D-galactose [RHEA:13989]
Member: UDP-glucose 4-epimerase (EC 5.1.3.2). Genes: SAMN02745195_00953 (A0A1M4VQ79)
  UDP-alpha-D-glucose = UDP-alpha-D-galactose [RHEA:22168]
Other members. Genes: SAMN02745195_00166 (A0A1M4SJ68)
